335286.3 (emmamglass/ProbioticsAndWomensHealth): Ascorbate and aldarate metabolism
Organism: Brucella oryzae
7 reactions and 16 genes.
The model file names no subsystems; reactions are grouped by the subsystem or pathway that their identifiers have in BiGG, VMH, KEGG or MetaCyc, so a group may be only a fragment of its pathway.
Identifiers like ctt:CtCNB1_3907 are KEGG genes, often of other species, which seem to stand in for this genome's matching genes.

reaction | equation | compartment | EC | gene rule | PMID
D-Glucuronolactone:NAD+ oxidoreductase | Glucurone + 2 H2O + NAD <=> D-Glucarate + NADH + 3 H+ | cytosol | 1.2.1.3 | ctt:CtCNB1_3907 or bxe:Bxe_B1418 or oan:Oant_1286 or bme:BMEII0242 or oan:Oant_1459 or oan:Oant_3782 | -
L-Galactose:Nad+ 1-Oxidoreductase | L-Galactose + NAD <=> L-Galactono-1,4-lactone + NADH + H+ | cytosol | 1.1.1.122, 1.1.1.316 | rhoz:GXP67_16440 or oah:DR92_2583 or bri:FDF13_08190 | -
L-Gulono-1,4-lactone lactonohydrolase | L-Gulonolactone + H2O <=> Gulonate + H+ | cytosol | 3.1.1.17, 3.1.1.25 | oan:Oant_3913 | -
D-galactarate hydro-lyase | D-Mucic acid => H2O + 5-Dehydro-4-deoxy-D-glucarate | cytosol | 4.2.1.42 | oan:Oant_3904 or sod:Sant_2144 | -
5-Dehydro-4-deoxy-D-glucarate hydro-lyase (decarboxylating) | 5-Dehydro-4-deoxy-D-glucarate + H+ => H2O + CO2 + 2,5-Dioxopentanoate | cytosol | 4.2.1.41 | tsm:ASU32_19245 | -
L-Arabinono-1,4-lactone lactonohydrolase | L-Arabinono-1,4-lactone + H2O <=> L-Arabinonate + H+ | cytosol | 3.1.1.15 | nen:NCHU2750_47900 or aak:AA2016_4941 | -
2-Dehydro-3-deoxy-L-arabinonate hydro-lyase | 2-Dehydro-3-deoxy-L-pentonate => H2O + 2,5-Dioxopentanoate | cytosol | 4.2.1.141, 4.2.1.43 | ead:OV14_a1105 | -

Genes: ctt:CtCNB1_3907, bxe:Bxe_B1418, oan:Oant_1286, bme:BMEII0242, oan:Oant_1459, oan:Oant_3782, tsm:ASU32_19245, rhoz:GXP67_16440, oah:DR92_2583, bri:FDF13_08190, oan:Oant_3913, oan:Oant_3904, sod:Sant_2144, nen:NCHU2750_47900, aak:AA2016_4941, ead:OV14_a1105